Protoporphyrin-IX biosynthesis in Maioricimonas rarisocia

Class: Porphyrin-containing compound metabolism. Proteins placed by automatic annotation (unreviewed entries).

Sub-pathway: 5-aminolevulinate from L-glutamyl-tRNA(Glu)
Step 1 of 2: glutamyl-tRNA reductase (EC 1.2.1.70). Genes: hemA (Mal4_26880, A0A517Z7D4)
  (S)-4-amino-5-oxopentanoate + tRNA(Glu) + NADP(+) = L-glutamyl-tRNA(Glu) + NADPH + H(+) [RHEA:12344]
Step 2 of 2: glutamate-1-semialdehyde 2,1-aminomutase (EC 5.4.3.8). Genes: hemL2 (Mal4_29020, A0A517Z7X9)
  (S)-4-amino-5-oxopentanoate = 5-aminolevulinate [RHEA:14265]

Sub-pathway: coproporphyrinogen-III from 5-aminolevulinate
Step 1 of 4: porphobilinogen synthase (EC 4.2.1.24). Genes: hemB (Mal4_34410, A0A517Z9F2)
  2 5-aminolevulinate = porphobilinogen + 2 H2O + H(+) [RHEA:24064]
Step 4 of 4: uroporphyrinogen decarboxylase (EC 4.1.1.37). Genes: hemE (Mal4_43690, A0A517ZC37)
  uroporphyrinogen III + 4 H(+) = coproporphyrinogen III + 4 CO2 [RHEA:19865]
